Polypeptide chain elongation in Candidozyma haemuli

Class: Protein biosynthesis. Proteins placed by automatic annotation (unreviewed entries).

Member. Genes: CXQ85_002171 (A0A2V1ASW4)
  ATP + H2O = ADP + phosphate + H(+) [RHEA:13065]
Other members. Genes: MEF1 (CXQ85_004505, A0A2V1AT20)
